Polyketide sugar unit biosynthesis - Paraburkholderia sabiae
KEGG pathway psaa00523
Organism: Paraburkholderia sabiae (Prokaryotes > Bacteria > Betaproteobacteria > Paraburkholderia)
Genes are placed on KEGG's reference pathway by orthology. The organism may not use every step.
Class: Metabolism > Metabolism of terpenoids and polyketides

dTDP-L-Rha biosynthesis, Glc-1P => dTDP-L-Rha (module M00793, complete in this genome)
1. D-Glucose 1-phosphate => dTDP-glucose. dTTP + D-Glucose 1-phosphate <=> Diphosphate + dTDP-glucose (R02328, EC 2.7.7.24). Catalysed by glucose-1-phosphate thymidylyltransferase: rfbA (QEN71_25745).
2. dTDP-glucose => dTDP-4-oxo-6-deoxy-D-glucose. dTDP-glucose <=> dTDP-4-oxo-6-deoxy-D-glucose + H2O (R06513, EC 4.2.1.46). Catalysed by dTDP-glucose 4,6-dehydratase: rfbB (QEN71_25750).
3. dTDP-4-oxo-6-deoxy-D-glucose <=> dTDP-4-dehydro-beta-L-rhamnose (R06514, EC 5.1.3.13). Catalysed by dTDP-4-dehydrorhamnose 3,5-epimerase: rfbC (QEN71_25740), rfbC (QEN71_40760).
4. dTDP-4-dehydro-beta-L-rhamnose => dTDP-L-rhamnose. dTDP-L-rhamnose + NADP+ <=> dTDP-4-dehydro-beta-L-rhamnose + NADPH + H+ (R02777, EC 1.1.1.133). Catalysed by dTDP-4-dehydrorhamnose reductase: QEN71_23920, rfbD (QEN71_25735).

Modules complete in this genome
dTDP-L-Rha biosynthesis, Glc-1P => dTDP-L-Rha (M00793)
